MapMan bin: Photosynthesis > photophosphorylation > photosystem I
Species: Eragrostis curvula
Database: MapMan bin assignment (PLAZA 5.0)
Identifier: 1.1.4
Parent bin: Photosynthesis > photophosphorylation
Child terms with annotated genes: Photosynthesis > photophosphorylation > photosystem I > LHC-I complex (7); Photosynthesis > photophosphorylation > photosystem I > PS-I complex (11); Photosynthesis > photophosphorylation > photosystem I > assembly and maintenance (7)

Photosynthesis > photophosphorylation > photosystem I > LHC-I complex (7):
EJB05_11609, EJB05_11617, EJB05_20167, EJB05_41523, EJB05_43192, EJB05_45009, EJB05_48932

Photosynthesis > photophosphorylation > photosystem I > PS-I complex (11):
EJB05_12912, EJB05_03934, EJB05_38096, EJB05_36538, EJB05_54006, EJB05_45859, EJB05_01938, EJB05_02491, EJB05_14664, EJB05_52758, EJB05_02683

Photosynthesis > photophosphorylation > photosystem I > assembly and maintenance (7):
EJB05_16670, EJB05_36725, EJB05_29311, EJB05_01051, EJB05_48768, EJB05_17164, EJB05_05986
